One subsystem of Path2Models BMID000000141930, a genome-scale metabolic model of Pyrenophora teres f. teres (strain 0-1): 19 reactions and 21 genes.
The model assigns no subsystems; reactions are grouped by the KEGG pathway of their KEGG reaction, so a group may be only a fragment of its pathway. Arrows are two-way because the pipeline did not curate directions.

reaction | equation | compartment | EC | gene rule | PMID
D-fructose-1,6-bisphosphate D-glyceraldehyde-3-phosphate-lyase (glycerone-phosphate-forming) | D-fructofuranose 1,6-bisphosphate(4-) <-> D-glyceraldehyde 3-phosphate + glycerone phosphate | intracellular | 4.1.2.13 | PTT_07562 or PTT_12279 | -
D-glyceraldehyde-3-phosphate aldose-ketose-isomerase | glycerone phosphate <-> D-glyceraldehyde 3-phosphate | intracellular | 5.3.1.1 | PTT_09480 or PTT_15400 | -
D-Fructose 1-phosphate D-glyceraldehyde-3-phosphate-lyase | D-glyceraldehyde + glycerone phosphate <-> D-fructofuranose 1-phosphate(2-) | intracellular | 4.1.2.13 | PTT_07562 or PTT_12279 | -
ATP:D-fructose 1-phosphotransferase | H(+) + ADP + D-fructofuranose 1-phosphate(2-) <-> beta-D-fructofuranose + ATP | intracellular | 2.7.1.3 | PTT_11946 | -
D-Mannitol:NAD+ 2-oxidoreductase | H(+) + NADH(2-) + beta-D-fructofuranose <-> D-mannitol + NAD(+) | intracellular | 1.1.1.11, 1.1.1.67 | PTT_12770 | -
D-Mannitol-1-phosphate:NAD+ 5-oxidoreductase | H(+) + NADH(2-) + beta-D-fructofuranose 6-phosphate(2-) <-> NAD(+) + D-sorbitol-6-phosphate | intracellular | 1.1.1.140, 1.1.1.17 | PTT_02982 | -
ATP:D-fructose 6-phosphotransferase | H(+) + ADP + beta-D-fructofuranose 6-phosphate(2-) <-> beta-D-fructofuranose + ATP | intracellular | 2.7.1.1, 2.7.1.4 | PTT_00408 or PTT_09776 or PTT_18777 | -
Protein-N(pai)-phosphohistidine:sugar N(pai)-phosphotransferase | 2 H(+) + Protein histidine + D-fructofuranose 1-phosphate(2-) <-> beta-D-fructofuranose + Protein N(pi)-phospho-L-histidine | intracellular | 2.7.1.69 | PTT_11946 | -
Protein-N(pai)-phosphohistidine:sugar N(pai)-phosphotransferase | 2 H(+) + D-mannopyranose 6-phosphate(2-) + Protein histidine <-> D-mannopyranose + Protein N(pi)-phospho-L-histidine | intracellular | 2.7.1.69 | PTT_00408 or PTT_09776 or PTT_18777 | -
ATP:D-mannose 6-phosphotransferase | H(+) + D-mannopyranose 6-phosphate(2-) + ADP <-> D-mannopyranose + ATP | intracellular | 2.7.1.1, 2.7.1.7 | PTT_00408 or PTT_09776 or PTT_18777 | -
ATP:D-fructose-6-phosphate 1-phosphotransferase | H(+) + D-fructofuranose 1,6-bisphosphate(4-) + ADP <-> ATP + beta-D-fructofuranose 6-phosphate(2-) | intracellular | 2.7.1.11 | PTT_14581 or PTT_07091 | -
D-Fructose-1,6-bisphosphate 1-phosphohydrolase | H2O + D-fructofuranose 1,6-bisphosphate(4-) <-> beta-D-fructofuranose 6-phosphate(2-) + phosphate | intracellular | 3.1.3.11 | PTT_07091 or PTT_14581 | -
beta-D-fructose-2,6-bisphosphate 2-phosphohydrolase | H2O + beta-D-fructofuranose 2,6-bisphosphate(4-) <-> beta-D-fructofuranose 6-phosphate(2-) + phosphate | intracellular | 3.1.3.25, 3.1.3.46 | PTT_00965 or PTT_18051 | -
ATP:D-fructose-6-phosphate 2-phosphotransferase | H(+) + beta-D-fructofuranose 2,6-bisphosphate(4-) + ADP <-> ATP + beta-D-fructofuranose 6-phosphate(2-) | intracellular | 2.7.1.105, 2.7.1.11 | PTT_16117 | -
D-mannose-6-phosphate aldose-ketose-isomerase | beta-D-fructofuranose 6-phosphate(2-) <-> D-mannopyranose 6-phosphate(2-) | intracellular | 5.3.1.8 | PTT_15766 or PTT_17636 | -
D-mannose 6-phosphate 1,6-phosphomutase | alpha-D-mannose 1-phosphate(2-) <-> D-mannopyranose 6-phosphate(2-) | intracellular | 5.4.2.8 | PTT_17079 | -
GTP:alpha-D-mannose-1-phosphate guanylyltransferase | H(+) + GTP + alpha-D-mannose 1-phosphate(2-) <-> diphosphate(3-) + GDP-alpha-D-mannose | intracellular | 2.7.7.13 | PTT_18576 or PTT_18585 | -
GDP-mannose:3-phosphoglycerate 3-a-D-mannosyltransferase | H(+) + 2-(alpha-D-mannosyl)-3-phosphonatoglycerate(3-) + GDP(2-) <-> H(+) + 3-phospho-D-glycerate + GDP-alpha-D-mannose | intracellular | 2.4.1.217 | PTT_11203 | -
GDP:D-mannose-1-phosphate guanylyltransferase | H(+) + GDP-alpha-D-mannose + phosphate <-> H(+) + GDP(2-) + alpha-D-mannose 1-phosphate(2-) | intracellular | 2.7.7.22 | PTT_18576 or PTT_18585 | -

Genes: PTT_07562, PTT_12279, PTT_09480, PTT_15400, PTT_14581, PTT_07091, PTT_11946, PTT_12770, PTT_00408, PTT_09776, PTT_18777, PTT_00965, PTT_18051, PTT_16117, PTT_02982, PTT_15766, PTT_17636, PTT_17079, PTT_18576, PTT_18585, PTT_11203

Subsystem: Fructose and mannose metabolism